Pyridoxal 5'-phosphate salvage in Streptomyces niveus

Class: Cofactor metabolism. Proteins placed by automatic annotation (unreviewed entries).

Sub-pathway: pyridoxal 5'-phosphate from pyridoxine 5'-phosphate
Step 1 of 1: pyridoxal 5'-phosphate synthase (EC 1.4.3.5). Genes: pdxH (BBN63_19450, A0A1U9R461)
  pyridoxine 5'-phosphate + O2 = pyridoxal 5'-phosphate + H2O2 [RHEA:15149]
  pyridoxamine 5'-phosphate + O2 + H2O = pyridoxal 5'-phosphate + H2O2 + NH4(+) [RHEA:15817]
